1,6-anhydro-N-acetylmuramate degradation in Aurantiacibacter xanthus

Class: Amino-sugar metabolism. Proteins placed by automatic annotation (unreviewed entries).

Member: anhydro-N-acetylmuramic acid kinase (EC 2.7.1.170). Genes: anmK (D2V17_15935, A0A3A1P0G8)
  1,6-anhydro-N-acetyl-beta-muramate + ATP + H2O = N-acetyl-D-muramate 6-phosphate + ADP + H(+) [RHEA:24952]
